A KEGG organism pathway
Organism: Balaenoptera acutorostrata scammoni (minke whale) (Eukaryotes > Animals > Mammals > Artiodactyla)
The steps and any description are KEGG's general ones. This genome's genes are matched to them by orthology.

## Interactions and regulation (reference wiring, genes placed by orthology)
- Key: -> activation, -| inhibition, => induced expression, =| repressed expression, --- binding, -+- dissociation, ..> indirect effect, -/- lost interaction, ... state change.
- C3 -> Complement C3(H2O)
- Complement C3(H2O) -> Complement C3(H2O)/Complement factor Bb
- Complement C3(H2O)/Complement factor Bb -> C3
- C3 -> Complement component 3b
- SERPINC1/SERPINA5 -| Coagulation factor IXa
- the complex of Coagulation factor IXa + Coagulation factor VIIIa -> F10
- F10 -> Coagulation factor Xa
- the complex of VWF + F8 -> Coagulation factor VIIIa
- SERPINC1/SERPING1 -| Coagulation factor XIa; Coagulation factor XIIa; Plasma kallikrein
- Coagulation factor XIIa -> F11
- F11 -> Coagulation factor XIa
- Coagulation factor XIa -> F9
- F9 -> Coagulation factor IXa
- Plasma kallikrein -> F12; KNG1; PLG
- F12 -> Coagulation factor XIIa
- KNG1 -> Bradykinin
- Bradykinin -> BDKRB1/BDKRB2
- PLG -> Plasmin
- Plasmin -> C3; C5
- C3 -> C3a anaphylatoxin
- C3a anaphylatoxin -> C3AR1
- C5 -> Complement component 5b; C5a anaphylatoxin
- C5a anaphylatoxin -> C5AR1
- SERPING1 -| C1QA group (C1QA, C1QB, C1QC, C1R, C1S); the complex of MBL2/103013990 [MBL] + MASP1/MASP2
- C1QA group -> C4A; C2
- C4A -> Complement component 4b/Complement component 2a
- Complement component 4b/Complement component 2a -> C3
- C2 -> Complement component 4b/Complement component 2a
- the complex of MBL2/103013990 [MBL] + MASP1/MASP2 -> C4A; C2
- TFPI -| Coagulation factor VIIa; Coagulation factor Xa
- the complex of F3 + Coagulation factor VIIa -> F10
- the complex of Coagulation factor Xa + Coagulation factor Va -> F2
- F2 -> Thrombin
- Thrombin -> FGA/FGB/FGG; F13A1/F13B; F2R; F2RL2/F2RL3; CPB2; C3; C5
- F13A1/F13B -> Coagulation factor XIIIa
- CPB2 -| Plasmin
- FGA/FGB/FGG -> Fibrin
- F5 -> Coagulation factor Va
- SERPINA5 -| APC
- APC -| SERPINE1 group (SERPINE1, SERPINB2, SERPINA5, SERPINE2)
- APC -> F2R
- SERPINE1 group -| PLAT; PLAU
- PLAU -> PLG; PLAUR
- PLAT -> PLG
- Complement component 3b -> Complement component 3b/Complement factor Bb
- Complement component 3b/Complement factor Bb -> C3
- CFHR5 -| CFH
- SERPINC1/SERPINA5 -| Coagulation factor Xa
- the complex of Thrombin + THBD + PROCR -> PROC
- PROC -> APC
- the complex of APC + PROS1 -| Coagulation factor Va; Coagulation factor VIIIa
- A2M -| PLAU
- SERPINA1/SERPING1 -| PLAU
- the complex of C4BPA group (C4BPA, C4BPB, 102997936 [C4BPA], 103000756 [CD46], 103015974 [CD46], 103016259 [CD46]) + CFI -> Complement component 4b
- Complement component 4b/Complement component 2a/Complement component 3b -> C5
- Complement component 3b/Complement factor Bb -> C5
- the complex of CFI + CFH group (CFH, CR1, 103000756 [CD46], 103015974 [CD46], 103016259 [CD46]) -> Complement component 3b
- Complement component 3b -> VSIG4; CR1
- SERPINC1 group (SERPINC1, SERPINA5, SERPIND1, SERPINE2) -| Thrombin
- A2M -| Thrombin
- A2M -| Plasmin
- SERPINF2 group (SERPINF2, SERPINA1, SERPINE2, SERPING1) -| Plasmin
- CD59 -| Complement component 5b
- the complex of CFI + CR1 -> Complement iC3b
- Complement iC3b -> VSIG4; CR1; CR2; ITGAM/ITGB2; ITGAX/ITGB2
- Complement component 3d -> CR2
- CLU -| Complement component 5b
- VTN -| the complex of C6 group (C6, C7, C8A, C8B, C8G, C9) + Complement component 5b

## Genes
- CPB2 (103010017): carboxypeptidase B2 [K01300; EC 3.4.17.20]
- F2 (103013731): coagulation factor II, thrombin [K01313; EC 3.4.21.5]
- F10 (103006373): coagulation factor VII-like [K01314; EC 3.4.21.6]
- PLG (103006994): plasminogen-like [K01315; EC 3.4.21.7]
- F9 (103020493): coagulation factor IX [K01321; EC 3.4.21.22]
- F11 (103000341): coagulation factor XI [K01323; EC 3.4.21.27]
- F12 (103008303): coagulation factor XII [K01328; EC 3.4.21.38]
- C1R (103014234): complement C1r [K01330; EC 3.4.21.41]
- C1S (103003533): complement C1s [K01331; EC 3.4.21.42]
- C2 (103018276): complement C2 [K01332; EC 3.4.21.43]
- CFI (103002616): complement factor I [K01333; EC 3.4.21.45]
- CFB (103017988): complement factor B [K01335; EC 3.4.21.47]
- PLAT (103012605): plasminogen activator, tissue type [K01343; EC 3.4.21.68]
- PROC (103016343): protein C, inactivator of coagulation factors Va and VIIIa [K01344; EC 3.4.21.69]
- PLAU (103005948): plasminogen activator, urokinase [K01348; EC 3.4.21.73]
- KNG1 (103014171): kininogen 1 [K03898]
- F8 (103015595): coagulation factor VIII [K03899]
- VWF (103021101): von Willebrand factor [K03900]
- F3 (103015429): coagulation factor III, tissue factor [K03901]
- F5 (103011415): coagulation factor V (labile factor) [K03902]
- FGA (103000357): fibrinogen alpha chain [K03903]
- FGB (103000076): fibrinogen beta chain [K03904]
- FGG (103005528): fibrinogen gamma-B chain-like [K03905]
- F13B (102998735): coagulation factor XIII B polypeptide [K03906]
- THBD (103012848): thrombomodulin [K03907]
- PROS1 (103010877): protein S [K03908]
- TFPI (103003675): tissue factor pathway inhibitor [K03909]
- A2M (103017080): alpha-2-macroglobulin-like [K03910]
- SERPINC1 (103003789): serpin family C member 1 [K03911]
- SERPIND1 (102997394): serpin family D member 1 [K03912]
- SERPINA5 (102999271): serpin family A member 5 [K03913]
- F2R (103006270): coagulation factor II thrombin receptor [K03914]
- BDKRB1 (103019573): bradykinin receptor B1 [K03915]
- BDKRB2 (103019845): bradykinin receptor B2 [K03916]
- F13A1 (103005699): coagulation factor XIII A chain [K03917; EC 2.3.2.13]
- SERPINE1 (103019421): serpin family E member 1 [K03982]
- SERPINF2 (103020705): serpin family F member 2 [K03983]
- SERPINA1 (103000652): serpin family A member 1 [K03984]
- PLAUR (103017672): plasminogen activator, urokinase receptor [K03985]
- C1QA (103010752): complement C1q A chain [K03986]
- C1QB (103011614): complement C1q B chain [K03987]
- C1QC (103011042): complement C1q C chain [K03988]
- C4A (103015179): complement C4A (Rodgers blood group) [K03989]
- C3 (103011779): complement C3 [K03990]
- 103013990: mannose-binding protein A-like [K03991]
- MBL2 (103015776): mannose binding lectin 2 [K03991]
- MASP1 (103011616): mannan-binding lectin serine peptidase 1 (C4/C2 activating component of Ra-reactive factor) [K03992; EC 3.4.21.-]
- MASP2 (103005678): mannan binding lectin serine peptidase 2 [K03993; EC 3.4.21.104]
- C5 (103010283): complement C5 [K03994]
- C6 (103017983): complement component 6 [K03995]
- C7 (103018266): complement component 7 [K03996]
- C8A (103017658): complement component 8 subunit alpha [K03997]
- C8B (103017188): complement component 8 subunit beta [K03998]
- C8G (103013612): complement component 8 subunit gamma [K03999]
- C9 (102998487): complement component 9 [K04000]
- SERPING1 (103003290): factor XIIa inhibitor-like [K04001]
- 102997936: zona pellucida sperm-binding protein 3 receptor-like [K04002]
- C4BPA (103017329): complement component 4 binding protein alpha [K04002]
- C4BPB (103018361): complement component 4 binding protein beta [K04003]
- CFH (102999306): complement factor H-like [K04004]
- CD55 (102997236): CD55 molecule (Cromer blood group) [K04006]
- 103000756: membrane cofactor protein-like [K04007]
- 103015974: membrane cofactor protein-like [K04007]
- 103016259: membrane cofactor protein-like [K04007]
- CD59 (103007170): CD59 molecule [K04008]
- C3AR1 (102998328): complement C3a receptor 1 [K04009]
- C5AR1 (103000958): complement C5a receptor 1 [K04010]
- CR1 (102998630): complement C3b/C4b receptor 1 (Knops blood group) [K04011]
- CR2 (102998901): complement C3d receptor 2 [K04012]
- F2RL2 (103006565): coagulation factor II thrombin receptor like 2 [K04235]
- F2RL3 (102999153): F2R like thrombin/trypsin receptor 3 [K04236]
- VTN (103000100): vitronectin [K06251]
- ITGAM (103004729): integrin subunit alpha M [K06461]
- ITGAX (103005012): integrin subunit alpha X [K06462]
- ITGB2 (103008120): integrin subunit beta 2 [K06464]
- PROCR (102998212): protein C receptor [K06557]
- SERPINE2 (103014224): serpin family E member 2 [K16643]
- CLU (103014537): clusterin [K17252]
- SERPINB2 (103017332): serpin family B member 2 [K19821]
- VSIG4 (103003439): V-set and immunoglobulin domain-containing protein 4 [K19822]
- CFHR5 (102998282): complement factor H-related protein 5 [K23817]
- ADTRP (103016227): androgen dependent TFPI regulating protein [K29010]

Name of this pathway: Complement and coagulation cascades - Balaenoptera acutorostrata scammoni (minke whale)
KEGG pathway bacu04610
Class: Organismal Systems > Immune system
